Regulon: LOC104806904 targets (part 1 of 3)
Species: Tarenaya hassleriana
Database: PlantRegMap
Product: protein BASIC PENTACYSTEINE6-like
Method: promoter scan with the factor's binding motif, no further support

Genes with the motif in their promoter (6229):
LOC104798331, LOC104798334, LOC104798335, LOC104798336, LOC104798341, LOC104798347, LOC104798354, LOC104798357, LOC104798362, LOC104798365, LOC104798370, LOC104798374, LOC104798387, LOC104798388, LOC104798395, LOC104798397, LOC104798408, LOC104798414, LOC104798426, LOC104798427, LOC104798428, LOC104798431, LOC104798436, LOC104798438, LOC104798442,
LOC104798443, LOC104798447, LOC104798451, LOC104798456, LOC104798459, LOC104798471, LOC104798472, LOC104798473, LOC104798474, LOC104798475, LOC104798476, LOC104798479, LOC104798480, LOC104798481, LOC104798487, LOC104798489, LOC104798493, LOC104798504, LOC104798506, LOC104798508, LOC104798512, LOC104798513, LOC104798523, LOC104798524, LOC104798537,
LOC104798542, LOC104798543, LOC104798545, LOC104798552, LOC104798554, LOC104798555, LOC104798557, LOC104798559, LOC104798560, LOC104798561, LOC104798565, LOC104798567, LOC104798581, LOC104798582, LOC104798590, LOC104798598, LOC104798599, LOC104798602, LOC104798608, LOC104798610, LOC104798614, LOC104798635, LOC104798640, LOC104798643, LOC104798647,
LOC104798662, LOC104798675, LOC104798690, LOC104798692, LOC104798693, LOC104798694, LOC104798709, LOC104798711, LOC104798728, LOC104798732, LOC104798734, LOC104798747, LOC104798753, LOC104798754, LOC104798757, LOC104798766, LOC104798772, LOC104798779, LOC104798792, LOC104798795, LOC104798808, LOC104798812, LOC104798817, LOC104798827, LOC104798830,
LOC104798831, LOC104798840, LOC104798849, LOC104798852, LOC104798856, LOC104798858, LOC104798864, LOC104798865, LOC104798877, LOC104798880, LOC104798881, LOC104798888, LOC104798893, LOC104798894, LOC104798898, LOC104798902, LOC104798908, LOC104798910, LOC104798924, LOC104798926, LOC104798931, LOC104798933, LOC104798940, LOC104798943, LOC104798946,
LOC104798947, LOC104798948, LOC104798952, LOC104798954, LOC104798956, LOC104798959, LOC104798961, LOC104798976, LOC104798979, LOC104798992, LOC104798993, LOC104798999, LOC104799003, LOC104799004, LOC104799007, LOC104799013, LOC104799032, LOC104799035, LOC104799039, LOC104799042, LOC104799044, LOC104799048, LOC104799052, LOC104799061, LOC104799063,
LOC104799070, LOC104799071, LOC104799085, LOC104799089, LOC104799094, LOC104799095, LOC104799097, LOC104799102, LOC104799103, LOC104799104, LOC104799125, LOC104799127, LOC104799140, LOC104799143, LOC104799146, LOC104799147, LOC104799150, LOC104799153, LOC104799155, LOC104799171, LOC104799173, LOC104799186, LOC104799198, LOC104799204, LOC104799208,
LOC104799211, LOC104799213, LOC104799224, LOC104799229, LOC104799234, LOC104799242, LOC104799246, LOC104799248, LOC104799257, LOC104799270, LOC104799275, LOC104799276, LOC104799279, LOC104799290, LOC104799294, LOC104799301, LOC104799312, LOC104799318, LOC104799323, LOC104799326, LOC104799329, LOC104799341, LOC104799342, LOC104799344, LOC104799346,
LOC104799355, LOC104799360, LOC104799366, LOC104799367, LOC104799369, LOC104799370, LOC104799371, LOC104799374, LOC104799378, LOC104799383, LOC104799385, LOC104799389, LOC104799394, LOC104799395, LOC104799397, LOC104799401, LOC104799403, LOC104799408, LOC104799409, LOC104799410, LOC104799412, LOC104799420, LOC104799422, LOC104799424, LOC104799434,
LOC104799442, LOC104799445, LOC104799446, LOC104799447, LOC104799456, LOC104799459, LOC104799461, LOC104799468, LOC104799473, LOC104799478, LOC104799488, LOC104799493, LOC104799495, LOC104799496, LOC104799502, LOC104799503, LOC104799508, LOC104799514, LOC104799518, LOC104799521, LOC104799531, LOC104799535, LOC104799536, LOC104799541, LOC104799545,
LOC104799548, LOC104799554, LOC104799557, LOC104799559, LOC104799563, LOC104799567, LOC104799573, LOC104799574, LOC104799596, LOC104799599, LOC104799600, LOC104799604, LOC104799605, LOC104799607, LOC104799609, LOC104799610, LOC104799622, LOC104799623, LOC104799624, LOC104799625, LOC104799629, LOC104799632, LOC104799635, LOC104799636, LOC104799639,
LOC104799644, LOC104799647, LOC104799652, LOC104799655, LOC104799656, LOC104799665, LOC104799690, LOC104799696, LOC104799708, LOC104799712, LOC104799720, LOC104799725, LOC104799727, LOC104799734, LOC104799749, LOC104799759, LOC104799761, LOC104799762, LOC104799763, LOC104799764, LOC104799770, LOC104799773, LOC104799783, LOC104799785, LOC104799788,
LOC104799797, LOC104799798, LOC104799806, LOC104799818, LOC104799822, LOC104799835, LOC104799836, LOC104799838, LOC104799839, LOC104799847, LOC104799848, LOC104799850, LOC104799851, LOC104799855, LOC104799857, LOC104799858, LOC104799864, LOC104799865, LOC104799869, LOC104799877, LOC104799884, LOC104799895, LOC104799903, LOC104799907, LOC104799909,
LOC104799913, LOC104799923, LOC104799927, LOC104799928, LOC104799930, LOC104799931, LOC104799941, LOC104799942, LOC104799943, LOC104799959, LOC104799964, LOC104799965, LOC104799972, LOC104799979, LOC104799980, LOC104799982, LOC104799983, LOC104799989, LOC104799999, LOC104800001, LOC104800005, LOC104800006, LOC104800009, LOC104800010, LOC104800028,
LOC104800029, LOC104800032, LOC104800033, LOC104800036, LOC104800038, LOC104800041, LOC104800042, LOC104800043, LOC104800060, LOC104800081, LOC104800083, LOC104800091, LOC104800103, LOC104800110, LOC104800113, LOC104800142, LOC104800144, LOC104800145, LOC104800150, LOC104800151, LOC104800154, LOC104800156, LOC104800157, LOC104800158, LOC104800159,
LOC104800161, LOC104800174, LOC104800180, LOC104800181, LOC104800182, LOC104800183, LOC104800190, LOC104800191, LOC104800196, LOC104800203, LOC104800205, LOC104800207, LOC104800210, LOC104800213, LOC104800214, LOC104800216, LOC104800217, LOC104800230, LOC104800234, LOC104800236, LOC104800238, LOC104800245, LOC104800249, LOC104800260, LOC104800267,
LOC104800268, LOC104800269, LOC104800273, LOC104800291, LOC104800292, LOC104800293, LOC104800295, LOC104800297, LOC104800298, LOC104800320, LOC104800324, LOC104800328, LOC104800329, LOC104800337, LOC104800340, LOC104800355, LOC104800363, LOC104800368, LOC104800372, LOC104800373, LOC104800375, LOC104800378, LOC104800379, LOC104800382, LOC104800388,
LOC104800398, LOC104800404, LOC104800407, LOC104800410, LOC104800411, LOC104800413, LOC104800417, LOC104800418, LOC104800421, LOC104800424, LOC104800434, LOC104800436, LOC104800437, LOC104800440, LOC104800454, LOC104800459, LOC104800480, LOC104800486, LOC104800487, LOC104800491, LOC104800492, LOC104800497, LOC104800508, LOC104800517, LOC104800519,
LOC104800522, LOC104800529, LOC104800538, LOC104800541, LOC104800544, LOC104800556, LOC104800564, LOC104800568, LOC104800572, LOC104800575, LOC104800578, LOC104800585, LOC104800597, LOC104800602, LOC104800606, LOC104800609, LOC104800613, LOC104800614, LOC104800615, LOC104800616, LOC104800621, LOC104800623, LOC104800625, LOC104800631, LOC104800638,
LOC104800647, LOC104800648, LOC104800653, LOC104800657, LOC104800662, LOC104800663, LOC104800665, LOC104800669, LOC104800680, LOC104800687, LOC104800707, LOC104800708, LOC104800719, LOC104800720, LOC104800724, LOC104800727, LOC104800734, LOC104800737, LOC104800743, LOC104800745, LOC104800765, LOC104800772, LOC104800789, LOC104800790, LOC104800795,
LOC104800810, LOC104800813, LOC104800814, LOC104800816, LOC104800819, LOC104800829, LOC104800836, LOC104800841, LOC104800843, LOC104800845, LOC104800849, LOC104800851, LOC104800852, LOC104800857, LOC104800864, LOC104800866, LOC104800867, LOC104800872, LOC104800875, LOC104800876, LOC104800878, LOC104800893, LOC104800894, LOC104800895, LOC104800900,
LOC104800903, LOC104800906, LOC104800907, LOC104800908, LOC104800910, LOC104800912, LOC104800914, LOC104800916, LOC104800917, LOC104800919, LOC104800921, LOC104800924, LOC104800925, LOC104800930, LOC104800933, LOC104800935, LOC104800947, LOC104800962, LOC104800967, LOC104800969, LOC104800983, LOC104801001, LOC104801005, LOC104801007, LOC104801009,
LOC104801010, LOC104801011, LOC104801018, LOC104801025, LOC104801026, LOC104801035, LOC104801037, LOC104801045, LOC104801046, LOC104801048, LOC104801055, LOC104801056, LOC104801067, LOC104801072, LOC104801073, LOC104801078, LOC104801082, LOC104801087, LOC104801090, LOC104801092, LOC104801093, LOC104801097, LOC104801098, LOC104801103, LOC104801104,
LOC104801110, LOC104801111, LOC104801112, LOC104801129, LOC104801133, LOC104801134, LOC104801136, LOC104801138, LOC104801139, LOC104801150, LOC104801152, LOC104801164, LOC104801172, LOC104801184, LOC104801187, LOC104801189, LOC104801194, LOC104801198, LOC104801199, LOC104801200, LOC104801202, LOC104801203, LOC104801208, LOC104801211, LOC104801219,
LOC104801222, LOC104801224, LOC104801234, LOC104801236, LOC104801238, LOC104801248, LOC104801259, LOC104801267, LOC104801269, LOC104801271, LOC104801281, LOC104801282, LOC104801295, LOC104801305, LOC104801315, LOC104801324, LOC104801335, LOC104801338, LOC104801341, LOC104801342, LOC104801346, LOC104801347, LOC104801351, LOC104801354, LOC104801356,
LOC104801364, LOC104801367, LOC104801368, LOC104801373, LOC104801385, LOC104801386, LOC104801391, LOC104801401, LOC104801402, LOC104801405, LOC104801408, LOC104801410, LOC104801411, LOC104801428, LOC104801431, LOC104801432, LOC104801435, LOC104801438, LOC104801442, LOC104801445, LOC104801464, LOC104801465, LOC104801467, LOC104801468, LOC104801469,
LOC104801477, LOC104801480, LOC104801483, LOC104801485, LOC104801488, LOC104801489, LOC104801493, LOC104801495, LOC104801496, LOC104801509, LOC104801516, LOC104801524, LOC104801525, LOC104801530, LOC104801536, LOC104801539, LOC104801540, LOC104801542, LOC104801544, LOC104801561, LOC104801569, LOC104801583, LOC104801590, LOC104801591, LOC104801596,
LOC104801604, LOC104801605, LOC104801606, LOC104801607, LOC104801614, LOC104801615, LOC104801618, LOC104801622, LOC104801627, LOC104801629, LOC104801647, LOC104801648, LOC104801652, LOC104801659, LOC104801664, LOC104801667, LOC104801668, LOC104801673, LOC104801688, LOC104801692, LOC104801701, LOC104801702, LOC104801709, LOC104801710, LOC104801713,
LOC104801714, LOC104801719, LOC104801728, LOC104801730, LOC104801749, LOC104801755, LOC104801756, LOC104801769, LOC104801778, LOC104801788, LOC104801791, LOC104801792, LOC104801793, LOC104801807, LOC104801808, LOC104801809, LOC104801811, LOC104801812, LOC104801813, LOC104801816, LOC104801819, LOC104801822, LOC104801825, LOC104801828, LOC104801837,
LOC104801842, LOC104801843, LOC104801846, LOC104801860, LOC104801885, LOC104801886, LOC104801905, LOC104801908, LOC104801909, LOC104801917, LOC104801921, LOC104801925, LOC104801937, LOC104801947, LOC104801958, LOC104801971, LOC104801972, LOC104801975, LOC104801976, LOC104801978, LOC104801979, LOC104801984, LOC104801987, LOC104801990, LOC104801991,
LOC104801997, LOC104802000, LOC104802001, LOC104802002, LOC104802006, LOC104802007, LOC104802016, LOC104802018, LOC104802021, LOC104802025, LOC104802028, LOC104802029, LOC104802032, LOC104802034, LOC104802035, LOC104802043, LOC104802050, LOC104802057, LOC104802059, LOC104802068, LOC104802070, LOC104802080, LOC104802081, LOC104802088, LOC104802089,
LOC104802096, LOC104802106, LOC104802109, LOC104802110, LOC104802113, LOC104802119, LOC104802133, LOC104802136, LOC104802139, LOC104802145, LOC104802153, LOC104802158, LOC104802162, LOC104802163, LOC104802165, LOC104802169, LOC104802172, LOC104802176, LOC104802191, LOC104802196, LOC104802201, LOC104802208, LOC104802209, LOC104802212, LOC104802213,
LOC104802216, LOC104802219, LOC104802221, LOC104802231, LOC104802232, LOC104802236, LOC104802243, LOC104802254, LOC104802272, LOC104802273, LOC104802276, LOC104802277, LOC104802278, LOC104802280, LOC104802288, LOC104802292, LOC104802295, LOC104802300, LOC104802306, LOC104802317, LOC104802318, LOC104802319, LOC104802326, LOC104802327, LOC104802328,
LOC104802338, LOC104802340, LOC104802347, LOC104802348, LOC104802351, LOC104802353, LOC104802361, LOC104802365, LOC104802366, LOC104802367, LOC104802370, LOC104802372, LOC104802377, LOC104802378, LOC104802390, LOC104802394, LOC104802397, LOC104802400, LOC104802401, LOC104802412, LOC104802416, LOC104802417, LOC104802425, LOC104802426, LOC104802428,
LOC104802429, LOC104802430, LOC104802436, LOC104802439, LOC104802441, LOC104802442, LOC104802443, LOC104802453, LOC104802456, LOC104802461, LOC104802463, LOC104802464, LOC104802465, LOC104802468, LOC104802471, LOC104802477, LOC104802481, LOC104802482, LOC104802486, LOC104802487, LOC104802488, LOC104802489, LOC104802496, LOC104802497, LOC104802502,
LOC104802503, LOC104802504, LOC104802505, LOC104802506, LOC104802510, LOC104802515, LOC104802520, LOC104802524, LOC104802525, LOC104802533, LOC104802534, LOC104802535, LOC104802541, LOC104802551, LOC104802554, LOC104802563, LOC104802571, LOC104802578, LOC104802582, LOC104802584, LOC104802586, LOC104802590, LOC104802592, LOC104802600, LOC104802610,
LOC104802616, LOC104802621, LOC104802623, LOC104802625, LOC104802632, LOC104802633, LOC104802638, LOC104802658, LOC104802661, LOC104802673, LOC104802679, LOC104802680, LOC104802681, LOC104802684, LOC104802688, LOC104802695, LOC104802696, LOC104802698, LOC104802700, LOC104802705, LOC104802707, LOC104802714, LOC104802716, LOC104802721, LOC104802725,
LOC104802729, LOC104802731, LOC104802732, LOC104802735, LOC104802738, LOC104802740, LOC104802747, LOC104802751, LOC104802767, LOC104802768, LOC104802770, LOC104802773, LOC104802775, LOC104802784, LOC104802786, LOC104802793, LOC104802794, LOC104802797, LOC104802804, LOC104802806, LOC104802807, LOC104802810, LOC104802821, LOC104802827, LOC104802836,
LOC104802847, LOC104802855, LOC104802856, LOC104802857, LOC104802866, LOC104802867, LOC104802871, LOC104802872, LOC104802877, LOC104802888, LOC104802893, LOC104802894, LOC104802895, LOC104802900, LOC104802917, LOC104802918, LOC104802921, LOC104802922, LOC104802923, LOC104802925, LOC104802926, LOC104802927, LOC104802928, LOC104802939, LOC104802940,
LOC104802944, LOC104802953, LOC104802958, LOC104802959, LOC104802962, LOC104802963, LOC104802967, LOC104802973, LOC104802974, LOC104802978, LOC104802986, LOC104802990, LOC104802991, LOC104802993, LOC104802996, LOC104802999, LOC104803001, LOC104803003, LOC104803004, LOC104803006, LOC104803015, LOC104803016, LOC104803017, LOC104803019, LOC104803020,
LOC104803033, LOC104803050, LOC104803052, LOC104803054, LOC104803058, LOC104803065, LOC104803066, LOC104803070, LOC104803072, LOC104803074, LOC104803079, LOC104803081, LOC104803083, LOC104803089, LOC104803092, LOC104803101, LOC104803102, LOC104803107, LOC104803118, LOC104803121, LOC104803125, LOC104803133, LOC104803138, LOC104803145, LOC104803146,
LOC104803154, LOC104803170, LOC104803171, LOC104803179, LOC104803190, LOC104803192, LOC104803194, LOC104803202, LOC104803206, LOC104803209, LOC104803213, LOC104803216, LOC104803224, LOC104803228, LOC104803237, LOC104803241, LOC104803243, LOC104803244, LOC104803248, LOC104803249, LOC104803250, LOC104803251, LOC104803257, LOC104803259, LOC104803260,
LOC104803271, LOC104803273, LOC104803274, LOC104803275, LOC104803284, LOC104803289, LOC104803299, LOC104803305, LOC104803308, LOC104803314, LOC104803324, LOC104803325, LOC104803328, LOC104803335, LOC104803337, LOC104803358, LOC104803360, LOC104803374, LOC104803378, LOC104803383, LOC104803392, LOC104803393, LOC104803398, LOC104803403, LOC104803405,
LOC104803407, LOC104803412, LOC104803413, LOC104803419, LOC104803420, LOC104803424, LOC104803425, LOC104803428, LOC104803432, LOC104803438, LOC104803441, LOC104803444, LOC104803452, LOC104803456, LOC104803459, LOC104803467, LOC104803472, LOC104803474, LOC104803480, LOC104803486, LOC104803487, LOC104803489, LOC104803505, LOC104803507, LOC104803519,
LOC104803525, LOC104803530, LOC104803538, LOC104803542, LOC104803543, LOC104803548, LOC104803549, LOC104803554, LOC104803561, LOC104803564, LOC104803575, LOC104803581, LOC104803584, LOC104803590, LOC104803594, LOC104803596, LOC104803599, LOC104803602, LOC104803605, LOC104803606, LOC104803609, LOC104803610, LOC104803611, LOC104803616, LOC104803620,
LOC104803623, LOC104803631, LOC104803640, LOC104803646, LOC104803652, LOC104803654, LOC104803655, LOC104803657, LOC104803658, LOC104803662, LOC104803667, LOC104803668, LOC104803675, LOC104803677, LOC104803685, LOC104803687, LOC104803690, LOC104803691, LOC104803698, LOC104803708, LOC104803709, LOC104803710, LOC104803728, LOC104803729, LOC104803732,
LOC104803735, LOC104803736, LOC104803738, LOC104803744, LOC104803745, LOC104803750, LOC104803754, LOC104803758, LOC104803761, LOC104803768, LOC104803775, LOC104803776, LOC104803783, LOC104803784, LOC104803786, LOC104803787, LOC104803800, LOC104803801, LOC104803803, LOC104803809, LOC104803822, LOC104803823, LOC104803834, LOC104803842, LOC104803845,
LOC104803849, LOC104803853, LOC104803866, LOC104803885, LOC104803886, LOC104803915, LOC104803916, LOC104803917, LOC104803918, LOC104803921, LOC104803922, LOC104803927, LOC104803929, LOC104803930, LOC104803931, LOC104803940, LOC104803941, LOC104803942, LOC104803944, LOC104803945, LOC104803946, LOC104803967, LOC104803971, LOC104803972, LOC104803974,
LOC104803980, LOC104803984, LOC104803992, LOC104803996, LOC104804003, LOC104804007, LOC104804009, LOC104804014, LOC104804015, LOC104804020, LOC104804021, LOC104804026, LOC104804031, LOC104804033, LOC104804040, LOC104804054, LOC104804062, LOC104804065, LOC104804071, LOC104804073, LOC104804086, LOC104804088, LOC104804095, LOC104804099, LOC104804107,
LOC104804109, LOC104804112, LOC104804114, LOC104804118, LOC104804119, LOC104804128, LOC104804129, LOC104804134, LOC104804140, LOC104804150, LOC104804156, LOC104804162, LOC104804164, LOC104804172, LOC104804174, LOC104804184, LOC104804191, LOC104804195, LOC104804196, LOC104804201, LOC104804232, LOC104804235, LOC104804244, LOC104804248, LOC104804249,
LOC104804252, LOC104804253, LOC104804256, LOC104804262, LOC104804266, LOC104804267, LOC104804273, LOC104804279, LOC104804282, LOC104804289, LOC104804294, LOC104804303, LOC104804304, LOC104804306, LOC104804309, LOC104804316, LOC104804320, LOC104804322, LOC104804324, LOC104804325, LOC104804326, LOC104804329, LOC104804333, LOC104804335, LOC104804339,
LOC104804344, LOC104804349, LOC104804351, LOC104804355, LOC104804356, LOC104804357, LOC104804358, LOC104804361, LOC104804362, LOC104804363, LOC104804367, LOC104804368, LOC104804373, LOC104804387, LOC104804388, LOC104804389, LOC104804391, LOC104804402, LOC104804403, LOC104804409, LOC104804412, LOC104804422, LOC104804426, LOC104804429, LOC104804431,
LOC104804440, LOC104804443, LOC104804450, LOC104804451, LOC104804452, LOC104804455, LOC104804458, LOC104804464, LOC104804470, LOC104804483, LOC104804489, LOC104804494, LOC104804509, LOC104804512, LOC104804515, LOC104804516, LOC104804519, LOC104804523, LOC104804524, LOC104804529, LOC104804532, LOC104804551, LOC104804553, LOC104804559, LOC104804561,
LOC104804562, LOC104804569, LOC104804571, LOC104804572, LOC104804577, LOC104804578, LOC104804581, LOC104804585, LOC104804586, LOC104804590, LOC104804592, LOC104804600, LOC104804608, LOC104804610, LOC104804612, LOC104804618, LOC104804631, LOC104804632, LOC104804638, LOC104804648, LOC104804650, LOC104804657, LOC104804658, LOC104804659, LOC104804661,
LOC104804663, LOC104804677, LOC104804688, LOC104804693, LOC104804694, LOC104804695, LOC104804696, LOC104804697, LOC104804701, LOC104804702, LOC104804704, LOC104804705, LOC104804706, LOC104804711, LOC104804713, LOC104804723, LOC104804728, LOC104804736, LOC104804738, LOC104804739, LOC104804745, LOC104804746, LOC104804752, LOC104804755, LOC104804762,
LOC104804765, LOC104804766, LOC104804778, LOC104804780, LOC104804791, LOC104804792, LOC104804801, LOC104804803, LOC104804804, LOC104804807, LOC104804809, LOC104804810, LOC104804811, LOC104804813, LOC104804815, LOC104804816, LOC104804818, LOC104804819, LOC104804831, LOC104804832, LOC104804833, LOC104804844, LOC104804848, LOC104804849, LOC104804850,
LOC104804856, LOC104804863, LOC104804868, LOC104804869, LOC104804878, LOC104804883, LOC104804884, LOC104804885, LOC104804905, LOC104804911, LOC104804912, LOC104804913, LOC104804914, LOC104804915, LOC104804919, LOC104804923, LOC104804928, LOC104804931, LOC104804933, LOC104804941, LOC104804945, LOC104804959, LOC104804968, LOC104805004, LOC104805006,
LOC104805011, LOC104805017, LOC104805024, LOC104805031, LOC104805032, LOC104805035, LOC104805043, LOC104805045, LOC104805051, LOC104805057, LOC104805060, LOC104805067, LOC104805070, LOC104805075, LOC104805078, LOC104805093, LOC104805094, LOC104805096, LOC104805098, LOC104805099, LOC104805100, LOC104805101, LOC104805102, LOC104805104, LOC104805108,
LOC104805113, LOC104805115, LOC104805117, LOC104805122, LOC104805138, LOC104805151, LOC104805152, LOC104805155, LOC104805158, LOC104805159, LOC104805170, LOC104805176, LOC104805180, LOC104805181, LOC104805182, LOC104805185, LOC104805187, LOC104805200, LOC104805202, LOC104805204, LOC104805214, LOC104805220, LOC104805222, LOC104805227, LOC104805231,
LOC104805233, LOC104805234, LOC104805235, LOC104805244, LOC104805249, LOC104805251, LOC104805252, LOC104805253, LOC104805262, LOC104805263, LOC104805265, LOC104805278, LOC104805280, LOC104805281, LOC104805282, LOC104805283, LOC104805284, LOC104805285, LOC104805290, LOC104805293, LOC104805295, LOC104805297, LOC104805307, LOC104805309, LOC104805312,
LOC104805314, LOC104805317, LOC104805321, LOC104805330, LOC104805332, LOC104805336, LOC104805337, LOC104805342, LOC104805348, LOC104805371, LOC104805372, LOC104805383, LOC104805390, LOC104805399, LOC104805414, LOC104805416, LOC104805424, LOC104805432, LOC104805435, LOC104805439, LOC104805442, LOC104805445, LOC104805448, LOC104805456, LOC104805457,
LOC104805464, LOC104805467, LOC104805472, LOC104805483, LOC104805489, LOC104805491, LOC104805494, LOC104805497, LOC104805498, LOC104805503, LOC104805513, LOC104805514, LOC104805518, LOC104805523, LOC104805524, LOC104805526, LOC104805528, LOC104805529, LOC104805535, LOC104805537, LOC104805539, LOC104805540, LOC104805550, LOC104805552, LOC104805556,
LOC104805560, LOC104805561, LOC104805562, LOC104805572, LOC104805575, LOC104805577, LOC104805580, LOC104805581, LOC104805585, LOC104805590, LOC104805593, LOC104805600, LOC104805603, LOC104805610, LOC104805617, LOC104805618, LOC104805621, LOC104805648, LOC104805649, LOC104805655, LOC104805656, LOC104805664, LOC104805670, LOC104805674, LOC104805685,
LOC104805687, LOC104805688, LOC104805689, LOC104805693, LOC104805704, LOC104805705, LOC104805707, LOC104805714, LOC104805720, LOC104805721, LOC104805722, LOC104805723, LOC104805726, LOC104805727, LOC104805734, LOC104805736, LOC104805748, LOC104805756, LOC104805760, LOC104805761, LOC104805762, LOC104805776, LOC104805783, LOC104805787, LOC104805788,
LOC104805796, LOC104805797, LOC104805816, LOC104805820, LOC104805822, LOC104805825, LOC104805836, LOC104805837, LOC104805838, LOC104805840, LOC104805845, LOC104805854, LOC104805858, LOC104805862, LOC104805864, LOC104805865, LOC104805889, LOC104805890, LOC104805893, LOC104805898, LOC104805903, LOC104805909, LOC104805910, LOC104805913, LOC104805918,
LOC104805925, LOC104805927, LOC104805928, LOC104805935, LOC104805937, LOC104805940, LOC104805947, LOC104805957, LOC104805958, LOC104805960, LOC104805974, LOC104805978, LOC104805988, LOC104805990, LOC104806002, LOC104806015, LOC104806017, LOC104806019, LOC104806025, LOC104806028, LOC104806046, LOC104806050, LOC104806054, LOC104806067, LOC104806068,
LOC104806069, LOC104806070, LOC104806074, LOC104806075, LOC104806077, LOC104806084, LOC104806091, LOC104806106, LOC104806118, LOC104806124, LOC104806127, LOC104806130, LOC104806131, LOC104806132, LOC104806133, LOC104806139, LOC104806149, LOC104806154, LOC104806155, LOC104806173, LOC104806177, LOC104806180, LOC104806181, LOC104806206, LOC104806210,
LOC104806218, LOC104806219, LOC104806225, LOC104806229, LOC104806247, LOC104806248, LOC104806249, LOC104806256, LOC104806259, LOC104806260, LOC104806262, LOC104806264, LOC104806268, LOC104806280, LOC104806286, LOC104806300, LOC104806302, LOC104806306, LOC104806310, LOC104806315, LOC104806323, LOC104806324, LOC104806330, LOC104806353, LOC104806360,
LOC104806362, LOC104806365, LOC104806366, LOC104806376, LOC104806408, LOC104806411, LOC104806414, LOC104806415, LOC104806416, LOC104806419, LOC104806421, LOC104806425, LOC104806429, LOC104806434, LOC104806435, LOC104806436, LOC104806437, LOC104806440, LOC104806451, LOC104806452, LOC104806454, LOC104806456, LOC104806458, LOC104806466, LOC104806467,
LOC104806469, LOC104806470, LOC104806471, LOC104806473, LOC104806492, LOC104806493, LOC104806499, LOC104806501, LOC104806503, LOC104806504, LOC104806505, LOC104806524, LOC104806536, LOC104806538, LOC104806541, LOC104806548, LOC104806550, LOC104806553, LOC104806554, LOC104806555, LOC104806560, LOC104806565, LOC104806567, LOC104806572, LOC104806575,
LOC104806576, LOC104806577, LOC104806578, LOC104806582, LOC104806586, LOC104806591, LOC104806592, LOC104806598, LOC104806599, LOC104806600, LOC104806602, LOC104806604, LOC104806611, LOC104806614, LOC104806624, LOC104806625, LOC104806645, LOC104806660, LOC104806676, LOC104806679, LOC104806681, LOC104806685, LOC104806687, LOC104806689, LOC104806690,
LOC104806694, LOC104806706, LOC104806708, LOC104806714, LOC104806719, LOC104806721, LOC104806722, LOC104806724, LOC104806728, LOC104806731, LOC104806740, LOC104806757, LOC104806764, LOC104806773, LOC104806775, LOC104806782, LOC104806783, LOC104806785, LOC104806789, LOC104806792, LOC104806794, LOC104806797, LOC104806804, LOC104806805, LOC104806806,
LOC104806810, LOC104806811, LOC104806812, LOC104806821, LOC104806825, LOC104806829, LOC104806842, LOC104806845, LOC104806850, LOC104806851, LOC104806852, LOC104806853, LOC104806860, LOC104806862, LOC104806880, LOC104806881, LOC104806882, LOC104806885, LOC104806886, LOC104806891, LOC104806892, LOC104806893, LOC104806895, LOC104806897, LOC104806912,
LOC104806913, LOC104806914, LOC104806918, LOC104806925, LOC104806928, LOC104806946, LOC104806952, LOC104806958, LOC104806967, LOC104806968, LOC104806973, LOC104806975, LOC104806976, LOC104806998, LOC104807001, LOC104807002, LOC104807010, LOC104807011, LOC104807016, LOC104807023, LOC104807026, LOC104807029, LOC104807032, LOC104807040, LOC104807054,
LOC104807060, LOC104807061, LOC104807068, LOC104807075, LOC104807079, LOC104807082, LOC104807093, LOC104807094, LOC104807098, LOC104807099, LOC104807105, LOC104807108, LOC104807111, LOC104807116, LOC104807120, LOC104807130, LOC104807152, LOC104807157, LOC104807158, LOC104807160, LOC104807167, LOC104807168, LOC104807169, LOC104807171, LOC104807172,
LOC104807174, LOC104807175, LOC104807178, LOC104807179, LOC104807180, LOC104807181, LOC104807188, LOC104807193, LOC104807203, LOC104807208, LOC104807210, LOC104807211, LOC104807213, LOC104807216, LOC104807217, LOC104807222, LOC104807225, LOC104807228, LOC104807236, LOC104807239, LOC104807241, LOC104807245, LOC104807248, LOC104807249, LOC104807252,
LOC104807259, LOC104807262, LOC104807269, LOC104807270, LOC104807274, LOC104807278, LOC104807283, LOC104807290, LOC104807295, LOC104807300, LOC104807301, LOC104807306, LOC104807314, LOC104807316, LOC104807319, LOC104807324, LOC104807326, LOC104807327, LOC104807334, LOC104807336, LOC104807340, LOC104807347, LOC104807368, LOC104807369, LOC104807374,
LOC104807375, LOC104807376, LOC104807382, LOC104807383, LOC104807394, LOC104807400, LOC104807402, LOC104807403, LOC104807409, LOC104807411, LOC104807427, LOC104807436, LOC104807437, LOC104807440, LOC104807443, LOC104807446, LOC104807448, LOC104807450, LOC104807451, LOC104807453, LOC104807466, LOC104807469, LOC104807480, LOC104807483, LOC104807485,
LOC104807490, LOC104807499, LOC104807510, LOC104807511, LOC104807512, LOC104807513, LOC104807517, LOC104807518, LOC104807520, LOC104807524, LOC104807527, LOC104807532, LOC104807534, LOC104807536, LOC104807542, LOC104807544, LOC104807545, LOC104807555, LOC104807556, LOC104807557, LOC104807560, LOC104807563, LOC104807566, LOC104807568, LOC104807571,
LOC104807577, LOC104807587, LOC104807588, LOC104807589, LOC104807591, LOC104807599, LOC104807606, LOC104807607, LOC104807608, LOC104807612, LOC104807615, LOC104807616, LOC104807625, LOC104807632, LOC104807635, LOC104807640, LOC104807642, LOC104807655, LOC104807658, LOC104807659, LOC104807661, LOC104807662, LOC104807663, LOC104807667, LOC104807668,
LOC104807679, LOC104807682, LOC104807685, LOC104807688, LOC104807692, LOC104807703, LOC104807704, LOC104807705, LOC104807710, LOC104807712, LOC104807732, LOC104807737, LOC104807738, LOC104807748, LOC104807751, LOC104807758, LOC104807760, LOC104807774, LOC104807778, LOC104807783, LOC104807785, LOC104807787, LOC104807789, LOC104807807, LOC104807809,
LOC104807810, LOC104807811, LOC104807812, LOC104807816, LOC104807825, LOC104807827, LOC104807830, LOC104807836, LOC104807838, LOC104807866, LOC104807867, LOC104807875, LOC104807877, LOC104807878, LOC104807888, LOC104807889, LOC104807892, LOC104807893, LOC104807898, LOC104807904, LOC104807905, LOC104807908, LOC104807912, LOC104807913, LOC104807925,
LOC104807927, LOC104807932, LOC104807933, LOC104807940, LOC104807944, LOC104807954, LOC104807956, LOC104807958, LOC104807963, LOC104807966, LOC104807988, LOC104807994, LOC104807996, LOC104807999, LOC104808006, LOC104808018, LOC104808019, LOC104808020, LOC104808024, LOC104808026, LOC104808037, LOC104808038, LOC104808039, LOC104808043, LOC104808048
